Sphingolipid metabolism in Zygosaccharomyces rouxii

Class: Lipid metabolism. Proteins placed by automatic annotation (unreviewed entries).

Member: 3-dehydrosphinganine reductase (EC 1.1.1.102). Genes: ZYRO0G20768g (C5E1G4)
  sphinganine + NADP(+) = 3-oxosphinganine + NADPH + H(+) [RHEA:22640]
